MapMan bin: Protein biosynthesis > ribosome biogenesis > large ribosomal subunit (LSU) > LSU proteome > component RPP2
Species: Capsicum annuum
Database: MapMan bin assignment (PLAZA 5.0)
Identifier: 17.1.2.1.47
Parent bin: Protein biosynthesis > ribosome biogenesis > large ribosomal subunit (LSU) > LSU proteome

Genes assigned to this bin (6):
- CAN.G353.3
- CAN.G763.12
- CAN.G919.15
- CAN.G772.3
- CAN.G186.25
- CAN.G386.8
